UDP-N-acetyl-alpha-D-glucosamine biosynthesis in Halovibrio salipaludis

Class: Nucleotide-sugar biosynthesis. Proteins placed by automatic annotation (unreviewed entries).

Sub-pathway: UDP-N-acetyl-alpha-D-glucosamine from N-acetyl-alpha-D-glucosamine 1-phosphate
Step 1 of 1: UDP-N-acetylglucosamine diphosphorylase (EC 2.7.7.23); glucosamine-1-phosphate N-acetyltransferase (EC 2.3.1.157). Genes: glmU (CK501_02580, A0A2A2FBX2)
  N-acetyl-alpha-D-glucosamine 1-phosphate + UTP + H(+) = UDP-N-acetyl-alpha-D-glucosamine + diphosphate [RHEA:13509]
  alpha-D-glucosamine 1-phosphate + acetyl-CoA = N-acetyl-alpha-D-glucosamine 1-phosphate + CoA + H(+) [RHEA:13725]
